Quorum sensing - Candidatus Phytoplasma rubi
KEGG pathway prub02024
Organism: Candidatus Phytoplasma rubi (Prokaryotes > Bacteria > Mycoplasmatota > Phytoplasma)
The steps and any description are KEGG's general ones. This genome's genes are matched to them by orthology.
Class: Cellular Processes > Cellular community - prokaryotes

Genes
  RS022_06940: Protein translocase subunit SecY [K03076]
  RS022_08270: Protein translocase subunit SecA [K03070; EC 7.4.2.8]
  RS022_08100: Signal recognition particle receptor FtsY [K03110]
  RS022_08090: Signal recognition particle protein Ffh [K03106; EC 3.6.5.4]
